XMP biosynthesis via de novo pathway in Methanococcus maripaludis S2

Class: Purine metabolism. Proteins placed by automatic annotation (unreviewed entries).

Sub-pathway: XMP from IMP
Step 1 of 1: IMP dehydrogenase (EC 1.1.1.205). Genes: guaB (MMP0133, Q6M0Y5)
  IMP + NAD(+) + H2O = XMP + NADH + H(+) [RHEA:11708]
